# Arginine and proline metabolism - Papio anubis (olive baboon)
KEGG pathway panu00330
Organism: Papio anubis (olive baboon) (Eukaryotes > Animals > Mammals > Primates)
Derived from the reference map by orthology, which does not show that the pathway is active here.
Class: Metabolism > Amino acid metabolism

Proline metabolism (module M00972, complete in this genome)
1. L-Ornithine <=> L-Glutamate 5-semialdehyde. L-Ornithine + 2-Oxoglutarate <=> L-Glutamate 5-semialdehyde + L-Glutamate (R00667, EC 2.6.1.13). Catalysed by ornithine--oxo-acid transaminase: OAT (101018117).
2. L-Glutamate 5-semialdehyde <=> (S)-1-Pyrroline-5-carboxylate. L-Glutamate 5-semialdehyde <=> (S)-1-Pyrroline-5-carboxylate + H2O (R03314). Non-enzymatic.
3. (S)-1-Pyrroline-5-carboxylate <=> L-Proline. L-Proline + NAD+ <=> (S)-1-Pyrroline-5-carboxylate + NADH + H+ (R01248, EC 1.5.1.2). Catalysed by pyrroline-5-carboxylate reductase: PYCR1 (101009056), PYCR2 (101012066), PYCR3 (101013239). Alternatively: L-Proline + NADP+ <=> (S)-1-Pyrroline-5-carboxylate + NADPH + H+ (R01251, EC 1.5.1.2). Catalysed by pyrroline-5-carboxylate reductase: PYCR1, PYCR2, PYCR3.
4. L-Proline => (S)-1-Pyrroline-5-carboxylate. L-Proline + Quinone <=> (S)-1-Pyrroline-5-carboxylate + Hydroquinone (R01253, EC 1.5.5.2). Catalysed by proline dehydrogenase: PRODH (101000063).

Proline biosynthesis, glutamate => proline (module M00015, complete in this genome)
1. L-Glutamate => L-Glutamyl 5-phosphate. ATP + L-Glutamate <=> ADP + L-Glutamyl 5-phosphate (R00239, EC 2.7.2.11). Catalysed by delta-1-pyrroline-5-carboxylate synthetase: ALDH18A1 (101026826).
2. L-Glutamyl 5-phosphate => L-Glutamate 5-semialdehyde. L-Glutamate 5-semialdehyde + Orthophosphate + NADP+ <=> L-Glutamyl 5-phosphate + NADPH + H+ (R03313, EC 1.2.1.41). Catalysed by delta-1-pyrroline-5-carboxylate synthetase: ALDH18A1.
3. L-Glutamate 5-semialdehyde <=> (S)-1-Pyrroline-5-carboxylate. L-Glutamate 5-semialdehyde <=> (S)-1-Pyrroline-5-carboxylate + H2O (R03314). Non-enzymatic.
4. (S)-1-Pyrroline-5-carboxylate <=> L-Proline. Reaction R01251 (PYCR1, PYCR2, PYCR3), as in step 3 of module M00972.

Polyamine biosynthesis, arginine => ornithine => putrescine (module M00134, complete in this genome)
1. L-Arginine => L-Ornithine. L-Arginine + H2O <=> L-Ornithine + Urea (R00551, EC 3.5.3.1). Catalysed by arginase: ARG2 (100999825), ARG1 (101002795).
2. L-Ornithine => Putrescine. L-Ornithine <=> Putrescine + CO2 (R00670, EC 4.1.1.17). Catalysed by ornithine decarboxylase: 100997020, ODC1 (100998451).

GABA biosynthesis, eukaryotes, putrescine => GABA (module M00135, complete in this genome)
1. Putrescine => N-Acetylputrescine. Reaction R01156. No gene is listed for this step.
2. N-Acetylputrescine => N4-Acetylaminobutanal. N-Acetylputrescine + H2O + Oxygen <=> N4-Acetylaminobutanal + Ammonia + Hydrogen peroxide (R04025, EC 1.4.3.4). Catalysed by monoamine oxidase: 100998752, MAOB (100999107).
3. N4-Acetylaminobutanal => 4-Acetamidobutanoate. N4-Acetylaminobutanal + NAD+ + H2O <=> 4-Acetamidobutanoate + NADH + H+ (R05050, EC 1.2.1.3). Catalysed by aldehyde dehydrogenase (NAD+): ALDH1B1 (100998352), ALDH3A2 (101000694), ALDH2 (116268560); aldehyde dehydrogenase family 9 member A1: 101016128, ALDH9A1 (116268495); aldehyde dehydrogenase family 7 member A1: ALDH7A1 (101019039).
4. 4-Acetamidobutanoate => 4-Aminobutanoate. Reaction R01987. No gene is listed for this step.

Polyamine biosynthesis, arginine => agmatine => putrescine => spermidine (module M00133, partly present)
1. L-Arginine => Agmatine. L-Arginine <=> Agmatine + CO2 (R00566, EC 4.1.1.19). Catalysed by arginine decarboxylase: AZIN2 (101018131).
2. Agmatine => Putrescine. Reaction R01157. No gene is listed for this step.
3. New starting compound: S-Adenosyl-L-methionine => S-Adenosylmethioninamine. S-Adenosyl-L-methionine + H+ <=> S-Adenosylmethioninamine + CO2 (R00178, EC 4.1.1.50). Catalysed by S-adenosylmethionine decarboxylase: AMD1 (101007897).
4. S-Adenosylmethioninamine + Putrescine => Spermidine. S-Adenosylmethioninamine + Putrescine <=> 5'-Methylthioadenosine + Spermidine (R01920, EC 2.5.1.16). Catalysed by spermidine synthase: SRM (101013257).

Creatine pathway (module M00047, partly present)
1. L-Arginine <=> Guanidinoacetate. L-Arginine + Glycine <=> L-Ornithine + Guanidinoacetate (R00565, EC 2.1.4.1). Catalysed by glycine amidinotransferase: GATM (101004683).
2. Guanidinoacetate => Creatine. Reaction R01883. No gene is listed for this step.
3. Creatine => Phosphocreatine. ATP + Creatine <=> ADP + Phosphocreatine (R01881, EC 2.7.3.2). Catalysed by creatine kinase: CKMT1B (100137528), CKMT2 (101002699), 101018932, CKB (101021144); creatine kinase M-type: CKM (101023508).
4. Phosphocreatine => Creatinine. Phosphocreatine <=> Creatinine + Orthophosphate (R07420). Non-enzymatic.

Further reactions
* L-Glutamate 5-semialdehyde => L-Glutamate. L-Glutamate 5-semialdehyde + NADP+ + H2O <=> L-Glutamate + NADPH + H+ (R13148, EC 1.2.1.88). Catalysed by 1-pyrroline-5-carboxylate dehydrogenase: ALDH4A1 (101007593).
* L-Arginine => N(omega)-Hydroxyarginine. L-Arginine + Oxygen + NADPH + H+ <=> N(omega)-Hydroxyarginine + NADP+ + H2O (R00558, EC 1.14.13.39). Catalysed by nitric-oxide synthase, brain: NOS1 (101025542); nitric-oxide synthase, inducible: 101019718; nitric-oxide synthase, endothelial: NOS3 (101024888).
* N(omega)-Hydroxyarginine => Nitric oxide. NADPH + 2 N(omega)-Hydroxyarginine + 2 Oxygen + H+ <=> NADP+ + 2 Nitric oxide + 2 L-Citrulline + 2 H2O (R00111, EC 1.14.13.39). Catalysed by nitric-oxide synthase, brain: NOS1; nitric-oxide synthase, inducible: 101019718; nitric-oxide synthase, endothelial: NOS3.
* 4-Guanidinobutanoate <=> 4-Aminobutanoate. 4-Guanidinobutanoate + H2O <=> 4-Aminobutanoate + Urea (R01990, EC 3.5.3.7). Catalysed by taurocyamine/4-guanidinobutanoate/3-guanidinopropanoate hydrolase: AGMAT (101010886).
* 4-Aminobutanoate => 4-Guanidinobutanoate. L-Arginine + 4-Aminobutanoate <=> L-Ornithine + 4-Guanidinobutanoate (R01989, EC 2.1.4.1). Catalysed by glycine amidinotransferase: GATM.
* 4-Aminobutanoate <=> Homocarnosine. ATP + L-Histidine + 4-Aminobutanoate <=> ADP + Orthophosphate + Homocarnosine (R01991, EC 6.3.2.11). Catalysed by carnosine synthase: CARNS1 (101012781).
* 4-Aminobutanoate => Homocarnosine. Homocarnosine + H2O <=> 4-Aminobutanoate + L-Histidine (R01992, EC 3.4.13.18, 3.4.13.20). Catalysed by beta-Ala-His dipeptidase: CNDP1 (101015924); cytosolic nonspecific dipeptidase: CNDP2 (101015344).
* Putrescine => 4-Aminobutyraldehyde. Putrescine + Oxygen + H2O <=> 4-Aminobutyraldehyde + Ammonia + Hydrogen peroxide (R01151, EC 1.4.3.22). Catalysed by diamine oxidase: AOC1 (101022639).
* 4-Aminobutyraldehyde => 4-Aminobutanoate. 4-Aminobutyraldehyde + NADP+ + H2O <=> 4-Aminobutanoate + NADPH + H+ (R01986, EC 1.2.1.3). Catalysed by aldehyde dehydrogenase (NAD+): ALDH1B1, ALDH3A2, ALDH2; aldehyde dehydrogenase family 9 member A1: 101016128, ALDH9A1; aldehyde dehydrogenase family 7 member A1: ALDH7A1.
* 4-Aminobutyraldehyde => 4-Aminobutanoate. 4-Aminobutyraldehyde + NAD+ + H2O <=> 4-Aminobutanoate + NADH + H+ (R02549, EC 1.2.1.3). Catalysed by aldehyde dehydrogenase (NAD+): ALDH1B1, ALDH3A2, ALDH2; aldehyde dehydrogenase family 9 member A1: 101016128, ALDH9A1; aldehyde dehydrogenase family 7 member A1: ALDH7A1.
* Putrescine => N-Acetylputrescine. Acetyl-CoA + Putrescine <=> CoA + N-Acetylputrescine (R01154, EC 2.3.1.57). Catalysed by diamine N-acetyltransferase: SAT1 (101002593), SAT2 (101005116).
* S-Adenosylmethioninamine + Spermidine => Spermine. S-Adenosylmethioninamine + Spermidine <=> 5'-Methylthioadenosine + Spermine (R02869, EC 2.5.1.22). Catalysed by spermine synthase: SMS (100998733).
* Spermine => Spermidine. Spermine + Oxygen + H2O <=> Spermidine + 3-Aminopropanal + Hydrogen peroxide (R09076, EC 1.5.3.16). Catalysed by spermine oxidase: SMOX (101011573).
* L-Glutamate 5-semialdehyde => L-Glutamate. L-Glutamate 5-semialdehyde + NAD+ + H2O <=> L-Glutamate + NADH + H+ (R00245, EC 1.2.1.88). Catalysed by 1-pyrroline-5-carboxylate dehydrogenase: ALDH4A1.
* (S)-1-Pyrroline-5-carboxylate => L-Glutamate. (S)-1-Pyrroline-5-carboxylate + NAD+ + 2 H2O <=> L-Glutamate + NADH + H+ (R00707, EC 1.2.1.88). Catalysed by 1-pyrroline-5-carboxylate dehydrogenase: ALDH4A1.
* L-Proline => Hydroxyproline. L-Proline + 2-Oxoglutarate + Oxygen <=> Hydroxyproline + Succinate + CO2 (R01252, EC 1.14.11.2). Catalysed by prolyl 4-hydroxylase: P4HA2 (100137538), P4HA1 (101003878), P4HA3 (101018032).
* Hydroxyproline => L-1-Pyrroline-3-hydroxy-5-carboxylate. Hydroxyproline + Quinone <=> L-1-Pyrroline-3-hydroxy-5-carboxylate + Hydroquinone (R03295, EC 1.5.5.3). Catalysed by hydroxyproline dehydrogenase: PRODH2 (101016659).
* L-1-Pyrroline-3-hydroxy-5-carboxylate => Hydroxyproline. Hydroxyproline + NAD+ <=> L-1-Pyrroline-3-hydroxy-5-carboxylate + NADH + H+ (R03291, EC 1.5.1.2). Catalysed by pyrroline-5-carboxylate reductase: PYCR1, PYCR2, PYCR3.
* L-1-Pyrroline-3-hydroxy-5-carboxylate => Hydroxyproline. Hydroxyproline + NADP+ <=> L-1-Pyrroline-3-hydroxy-5-carboxylate + NADPH + H+ (R03293, EC 1.5.1.2). Catalysed by pyrroline-5-carboxylate reductase: PYCR1, PYCR2, PYCR3.
* L-4-Hydroxyglutamate semialdehyde => L-erythro-4-Hydroxyglutamate. L-erythro-4-Hydroxyglutamate + NADH + H+ <=> L-4-Hydroxyglutamate semialdehyde + NAD+ + H2O (R05051, EC 1.2.1.88). Catalysed by 1-pyrroline-5-carboxylate dehydrogenase: ALDH4A1.
* L-erythro-4-Hydroxyglutamate => (4R)-4-Hydroxy-2-oxoglutarate. L-erythro-4-Hydroxyglutamate + 2-Oxoglutarate <=> (4R)-4-Hydroxy-2-oxoglutarate + L-Glutamate (R05052, EC 2.6.1.1). Catalysed by aspartate aminotransferase, cytoplasmic: GOT1L1 (101003411), GOT1 (101023775); aspartate aminotransferase, mitochondrial: GOT2 (101018077).
* (4R)-4-Hydroxy-2-oxoglutarate => Glyoxylate + Pyruvate. (4R)-4-Hydroxy-2-oxoglutarate <=> Pyruvate + Glyoxylate (R00471, EC 4.1.3.16). Catalysed by 4-hydroxy-2-oxoglutarate aldolase: HOGA1 (101014787).
* L-1-Pyrroline-3-hydroxy-5-carboxylate => L-erythro-4-Hydroxyglutamate. L-1-Pyrroline-3-hydroxy-5-carboxylate + NAD+ + 2 H2O <=> L-erythro-4-Hydroxyglutamate + NADH + H+ (R04444, EC 1.2.1.88). Catalysed by 1-pyrroline-5-carboxylate dehydrogenase: ALDH4A1.
* L-1-Pyrroline-3-hydroxy-5-carboxylate => L-erythro-4-Hydroxyglutamate. L-1-Pyrroline-3-hydroxy-5-carboxylate + NADP+ + 2 H2O <=> L-erythro-4-Hydroxyglutamate + NADPH + H+ (R04445, EC 1.2.1.88). Catalysed by 1-pyrroline-5-carboxylate dehydrogenase: ALDH4A1.
* D-Proline => 1-Pyrroline-2-carboxylate. D-Proline + Oxygen <=> 1-Pyrroline-2-carboxylate + Hydrogen peroxide (R02894, EC 1.4.3.3). Catalysed by D-amino-acid oxidase: DAO (101009800).
* Peptide => L-Proline. Peptide + H2O <=> L-Proline + Peptide (R00135, EC 3.4.11.5). Catalysed by cytosol aminopeptidase: LAP3 (100997792).
* trans-3-Hydroxy-L-proline => 1-Pyrroline-2-carboxylate. trans-3-Hydroxy-L-proline <=> 1-Pyrroline-2-carboxylate + H2O (R04374, EC 4.2.1.77). Catalysed by trans-L-3-hydroxyproline dehydratase: L3HYPDH (101020713).

Compounds on the reference map, across all species
Peptide; S-Adenosyl-L-methionine; Pyruvate; L-Glutamate; Glyoxylate; L-Arginine; L-Ornithine; Urea; Putrescine; L-Proline; Agmatine; Sarcosine; p-Coumaroyl-CoA; Creatine; Spermidine; 4-Aminobutanoate; Feruloyl-CoA; 5-Aminopentanoate; N-Carbamoylputrescine; L-Aspartate 4-semialdehyde; Nitric oxide; 4-Aminobutyraldehyde; Guanidinoacetate; Spermine; D-Proline; Creatinine; Homocarnosine; 1,3-Diaminopropane; 4-Guanidinobutanoate; N-Carbamoylsarcosine; 5-Amino-2-oxopentanoic acid; S-Adenosylmethioninamine; Hydroxyproline; L-Glutamate 5-semialdehyde; N-Acetyl-L-glutamate 5-semialdehyde; Nopaline; Phosphocreatine; N-Methylhydantoin; 4-Guanidinobutanal; N-Acetylputrescine; 4-Acetamidobutanoate; 4-Guanidinobutanamide; Phosphoguanidinoacetate; L-Glutamyl 5-phosphate; N2-Succinyl-L-arginine; Norspermidine; N2-Succinyl-L-ornithine; 1-Pyrroline-2-carboxylate; 5-Guanidino-2-oxopentanoate; (S)-1-Pyrroline-5-carboxylate; Octopine; L-1-Pyrroline-3-hydroxy-5-carboxylate; trans-3-Hydroxy-L-proline; N-Succinyl-L-glutamate; N-Succinyl-L-glutamate 5-semialdehyde; N(omega)-Hydroxyarginine; N4-Acetylaminobutanal; L-4-Hydroxyglutamate semialdehyde; L-Arginine phosphate; (4R)-4-Hydroxy-2-oxoglutarate; L-erythro-4-Hydroxyglutamate; Feruloylputrescine; gamma-L-Glutamylputrescine; gamma-Glutamyl-gamma-aminobutyraldehyde; 4-(L-gamma-Glutamylamino)butanoate; Carboxyspermidine; Carboxynorspermidine; p-Coumaroylputrescine; cis-3-Hydroxy-L-proline; N1-(3-Aminopropyl)agmatine; N1-[(S)-3-amino-3-carboxypropyl]agmatine

Modules complete in this genome
* Polyamine biosynthesis, arginine => ornithine => putrescine (M00134)
* GABA biosynthesis, eukaryotes, putrescine => GABA (M00135)
* Proline biosynthesis, glutamate => proline (M00015)
* Proline degradation, proline => glutamate (M00970)
* Proline metabolism (M00972)

Related pathways
* Citrate cycle (TCA cycle); Arginine biosynthesis; Alanine, aspartate and glutamate metabolism; Glycine, serine and threonine metabolism; Cysteine and methionine metabolism; Lysine degradation; beta-Alanine metabolism; D-Amino acid metabolism; Glutathione metabolism; Glyoxylate and dicarboxylate metabolism; Butanoate metabolism; Pantothenate and CoA biosynthesis
